RNA processing > RNA 3'-end processing > mRNA polyadenylation > Cleavage and Polyadenylation Specificity Factor (CPSF) complex
Cardamine hirsuta, MapMan bin assignment (PLAZA 5.0)

Identifier: 16.3.1.2
Parent bin: RNA processing > RNA 3'-end processing > mRNA polyadenylation
Child terms with annotated genes: RNA processing > RNA 3'-end processing > mRNA polyadenylation > Cleavage and Polyadenylation Specificity Factor (CPSF) complex > component CPSF160/Yhh1 (2); RNA processing > RNA 3'-end processing > mRNA polyadenylation > Cleavage and Polyadenylation Specificity Factor (CPSF) complex > phosphatase component Ssu72 (1); RNA processing > RNA 3'-end processing > mRNA polyadenylation > Cleavage and Polyadenylation Specificity Factor (CPSF) complex > component CPSF100/Ydh1 (1); RNA processing > RNA 3'-end processing > mRNA polyadenylation > Cleavage and Polyadenylation Specificity Factor (CPSF) complex > nuclease component CPSF73-I (1); RNA processing > RNA 3'-end processing > mRNA polyadenylation > Cleavage and Polyadenylation Specificity Factor (CPSF) complex > nuclease component CPSF73-II (1); RNA processing > RNA 3'-end processing > mRNA polyadenylation > Cleavage and Polyadenylation Specificity Factor (CPSF) complex > component CPSF30/Yth1 (1); RNA processing > RNA 3'-end processing > mRNA polyadenylation > Cleavage and Polyadenylation Specificity Factor (CPSF) complex > component Fip1 (1); RNA processing > RNA 3'-end processing > mRNA polyadenylation > Cleavage and Polyadenylation Specificity Factor (CPSF) complex > component Pfs2/FY (1); RNA processing > RNA 3'-end processing > mRNA polyadenylation > Cleavage and Polyadenylation Specificity Factor (CPSF) complex > ubiquitin ligase component PQT3/MPE1 (2); RNA processing > RNA 3'-end processing > mRNA polyadenylation > Cleavage and Polyadenylation Specificity Factor (CPSF) complex > component Symplekin/Pta1 (3)

RNA processing > RNA 3'-end processing > mRNA polyadenylation > Cleavage and Polyadenylation Specificity Factor (CPSF) complex > component CPSF160/Yhh1 (2):
CARHR264430, CARHR264420

RNA processing > RNA 3'-end processing > mRNA polyadenylation > Cleavage and Polyadenylation Specificity Factor (CPSF) complex > phosphatase component Ssu72 (1):
- CARHR066900

RNA processing > RNA 3'-end processing > mRNA polyadenylation > Cleavage and Polyadenylation Specificity Factor (CPSF) complex > component CPSF100/Ydh1 (1):
CARHR189680

RNA processing > RNA 3'-end processing > mRNA polyadenylation > Cleavage and Polyadenylation Specificity Factor (CPSF) complex > nuclease component CPSF73-I (1):
CARHR052150

RNA processing > RNA 3'-end processing > mRNA polyadenylation > Cleavage and Polyadenylation Specificity Factor (CPSF) complex > nuclease component CPSF73-II (1):
- CARHR144290

RNA processing > RNA 3'-end processing > mRNA polyadenylation > Cleavage and Polyadenylation Specificity Factor (CPSF) complex > component CPSF30/Yth1 (1):
CARHR029850

RNA processing > RNA 3'-end processing > mRNA polyadenylation > Cleavage and Polyadenylation Specificity Factor (CPSF) complex > component Fip1 (1):
CARHR271850

RNA processing > RNA 3'-end processing > mRNA polyadenylation > Cleavage and Polyadenylation Specificity Factor (CPSF) complex > component Pfs2/FY (1):
- CARHR199960

RNA processing > RNA 3'-end processing > mRNA polyadenylation > Cleavage and Polyadenylation Specificity Factor (CPSF) complex > ubiquitin ligase component PQT3/MPE1 (2):
CARHR173950, CARHR224010

RNA processing > RNA 3'-end processing > mRNA polyadenylation > Cleavage and Polyadenylation Specificity Factor (CPSF) complex > component Symplekin/Pta1 (3):
CARHR134210 CARHR211780 CARHR027140
